Hexose metabolism in Bambusicola thoracicus

Class: Carbohydrate metabolism. Proteins placed by automatic annotation (unreviewed entries).

Member: aldose 1-epimerase (EC 5.1.3.3). Genes: CIB84_006782 (A0A2P4SZD9)
  alpha-D-glucose = beta-D-glucose [RHEA:10264]
  alpha-D-galactose = beta-D-galactose [RHEA:28675]
Member: hexokinase (EC 2.7.1.1); glucokinase (EC 2.7.1.2). Genes: CIB84_017240 (A0A2P4S4E5), CIB84_011270 (A0A2P4SLL2), CIB84_000372 (A0A2P4THP8)
  D-glucose + ATP = D-glucose 6-phosphate + ADP + H(+) [RHEA:17825]
  a D-hexose + ATP = a D-hexose 6-phosphate + ADP + H(+) [RHEA:22740]
Member: hexokinase (EC 2.7.1.1); glucokinase (EC 2.7.1.2). Genes: CIB84_014033 (A0A2P4SDP4), CIB84_010039 (A0A2P4SQ13), CIB84_000373 (A0A2P4THP1)
  D-glucose + ATP = D-glucose 6-phosphate + ADP + H(+) [RHEA:17825]
  a D-hexose + ATP = a D-hexose 6-phosphate + ADP + H(+) [RHEA:22740]
  D-fructose + ATP = D-fructose 6-phosphate + ADP + H(+) [RHEA:16125]
